Organism: Cucumis sativus
Source: MapMan bin assignment (MapMan store resource 536)

Genes assigned to this bin (1):
- csav3_3g001030

MapMan bin: Protein biosynthesis > organelle machinery > mitochondrial ribosome biogenesis > large ribosomal subunit proteome > component bL28m
Identifier: 17.6.1.2.25
Parent bin: Protein biosynthesis > organelle machinery > mitochondrial ribosome biogenesis > large ribosomal subunit proteome
